Ergosterol biosynthesis in Synchytrium endobioticum

Class: Steroid metabolism. Proteins placed by automatic annotation (unreviewed entries).

Other members. Genes: SeMB42_g03878 (A0A507D317)
